A KEGG organism pathway
Organism: Helicoverpa armigera (cotton bollworm) (Eukaryotes > Animals > Insects > Lepidoptera)
The steps and any description are KEGG's general ones. This genome's genes are matched to them by orthology.

Reaction sequence 1:
Step 1: L-Glutamate => 4-Aminobutanoate. L-Glutamate <=> 4-Aminobutanoate + CO2 (R00261, EC 4.1.1.15). Catalysed by glutamate decarboxylase: Gad1 (110376183).
Step 2: 4-Aminobutanoate <=> Succinate semialdehyde. 4-Aminobutanoate + 2-Oxoglutarate <=> Succinate semialdehyde + L-Glutamate (R01648, EC 2.6.1.19). Catalysed by 4-aminobutyrate aminotransferase / (S)-3-amino-2-methylpropionate transaminase: Gabat (110369949).
Step 3: Succinate semialdehyde => Succinate. Succinate semialdehyde + NAD+ + H2O <=> Succinate + NADH + H+ (R00713, EC 1.2.1.24). Catalysed by succinate-semialdehyde dehydrogenase: Ssadh (110381269).

Reaction sequence 2 (genes listed for only part of it):
Step 1: Acetyl-CoA <=> Acetoacetyl-CoA. 2 Acetyl-CoA <=> CoA + Acetoacetyl-CoA (R00238, EC 2.3.1.9). Catalysed by acetyl-CoA C-acetyltransferase: Acat1 (110370258).
Step 2: Acetoacetyl-CoA + Acetyl-CoA => (S)-3-Hydroxy-3-methylglutaryl-CoA. (S)-3-Hydroxy-3-methylglutaryl-CoA + CoA <=> Acetyl-CoA + H2O + Acetoacetyl-CoA (R01978, EC 2.3.3.10). Catalysed by hydroxymethylglutaryl-CoA synthase: Hmg-s (110371247).
Step 3: (S)-3-Hydroxy-3-methylglutaryl-CoA => Acetoacetate + Acetyl-CoA. (S)-3-Hydroxy-3-methylglutaryl-CoA <=> Acetyl-CoA + Acetoacetate (R01360, EC 4.1.3.4). Catalysed by hydroxymethylglutaryl-CoA lyase: Hmgc (110380483).
Step 4: Acetoacetate <=> (R)-3-Hydroxybutanoate. (R)-3-Hydroxybutanoate + NAD+ <=> Acetoacetate + NADH + H+ (R01361, EC 1.1.1.30). Catalysed by 3-hydroxybutyrate dehydrogenase: 110370260, sro (110377575).
Step 5: From the product of step 3: Acetoacetate => Acetone. Reaction R01366. No gene is listed for this step.

Further reactions:
* Acetoacetate <=> Acetoacetyl-CoA. Succinyl-CoA + Acetoacetate <=> Succinate + Acetoacetyl-CoA (R00410, EC 2.8.3.5). Catalysed by 3-oxoacid CoA-transferase: SCOT (110378988).
* Butanoyl-CoA => Crotonoyl-CoA. Butanoyl-CoA + FAD <=> FADH2 + Crotonoyl-CoA (R01175, EC 1.3.8.1). Catalysed by butyryl-CoA dehydrogenase: Arc42 (110370948).
* Crotonoyl-CoA <=> (S)-3-Hydroxybutanoyl-CoA. (S)-3-Hydroxybutanoyl-CoA <=> Crotonoyl-CoA + H2O (R03026, EC 4.2.1.17). Catalysed by enoyl-CoA hydratase: 110377936, 135116606; enoyl-CoA hydratase / long-chain 3-hydroxyacyl-CoA dehydrogenase: Mtpalpha (110371935).
* (S)-3-Hydroxybutanoyl-CoA <=> Acetoacetyl-CoA. (S)-3-Hydroxybutanoyl-CoA + NAD+ <=> Acetoacetyl-CoA + NADH + H+ (R01975, EC 1.1.1.35). Catalysed by 3-hydroxyacyl-CoA dehydrogenase: 3HCD (110380255), 110380259.
* 2-Oxoglutarate => 2-Hydroxyglutarate. 2-Hydroxyglutarate + FAD <=> 2-Oxoglutarate + FADH2 (R03534, EC 1.1.99.2). Catalysed by 2-hydroxyglutarate dehydrogenase: L2HGDH (110370685).

This pathway is Butanoate metabolism - Helicoverpa armigera (cotton bollworm).
KEGG pathway haw00650
Class: Metabolism > Carbohydrate metabolism

Modules complete in this genome:
* GABA (gamma-Aminobutyrate) shunt (M00027)
